RNA processing > organelle machinery > post-transcriptional gene expression regulation > plastidial rRNA processing factor (SOT1)
Hordeum vulgare, MapMan bin assignment (PLAZA 5.0)

Identifier: 16.11.5.8
Parent bin: RNA processing > organelle machinery > post-transcriptional gene expression regulation

Genes assigned to this bin (1):
- Horvu_MOREX_5H01G744000
